A KEGG organism pathway
Organism: Rubrivivax benzoatilyticus (Prokaryotes > Bacteria > Betaproteobacteria > Rubrivivax)
Derived from the reference map by orthology, which does not show that the pathway is active here.

Reaction sequence 1:
1. Acetyl-CoA <=> Acetyl phosphate. Acetyl-CoA + Orthophosphate <=> CoA + Acetyl phosphate (R00230, EC 2.3.1.8). Catalysed by phosphate acetyltransferase: RBXJA2T_01275, RBXJA2T_10581, RBXJA2T_13954, RBXJA2T_18473; phosphate acetyltransferase: RBXJA2T_00390.
2. Acetyl phosphate <=> Acetate. ATP + Acetate <=> ADP + Acetyl phosphate (R00315, EC 2.7.2.1). Catalysed by acetate kinase: RBXJA2T_10586, RBXJA2T_13949.

Further reactions:
Taurine => 5-L-Glutamyl-taurine. (5-L-Glutamyl)-peptide + Taurine <=> Peptide + 5-L-Glutamyl-taurine (R01687, EC 2.3.2.2). Catalysed by gamma-glutamyltranspeptidase / glutathione hydrolase: RBXJA2T_02020.

This pathway is Taurine and hypotaurine metabolism - Rubrivivax benzoatilyticus.
KEGG pathway rbn00430
Class: Metabolism > Metabolism of other amino acids

Modules complete in this genome:
Phosphate acetyltransferase-acetate kinase pathway, acetyl-CoA => acetate (M00579)
